Fatty acid synthesis in Bacteroides gallinarum DSM 18171 JCM 13658
Subsystem of AGORA2 Bacteroides gallinarum DSM 18171 JCM 13658, a genome-scale metabolic model of Bacteroides gallinarum DSM 18171 JCM 13658, version 2.01. It holds 102 reactions and 8 genes.

- H+ + NADH + trans-Dec-2-enoyl-[acyl-carrier protein] => Decanoyl-ACP (n-C10:0ACP) + NAD+ in the cytosol. enoyl-[acyl-carrier-protein] reductase (NADH) (n-C10:0) (EC 1.3.1.9), encoded by JCM13658_RS03505. MetaNetX MNXR68768.
- Decanoyl-ACP (n-C10:0ACP) + H+ + Malonyl-[acyl-carrier protein] => 3-Oxododecanoyl-[acyl-carrier protein] + acyl carrier protein + CO2 in the cytosol. 3-oxoacyl-[acyl-carrier-protein] synthase (n-C12:0) (EC 2.3.1.41), encoded by JCM13658_RS20385 and JCM13658_RS20945. MetaNetX MNXR81381.
- 3-Oxododecanoyl-[acyl-carrier protein] + H+ + NADPH <=> (R)-3-Hydroxydodecanoyl-[acyl-carrier protein] + NADP+ in the cytosol. 3-oxoacyl-[acyl-carrier-protein] reductase (n-C12:0) (EC 1.1.1.100), encoded by JCM13658_RS21030. MetaNetX MNXR68184.
- acyl carrier protein + CO2 + H2O + Myristoyl-ACP (n-C14:0ACP) + 2 NADP+ => Dodecanoyl-ACP (n-C12:0ACP) + 3 H+ + Malonyl-[acyl-carrier protein] + 2 NADPH in the cytosol. Fatty-acyl-ACP synthase (n-C14:0ACP), reversed, no gene assigned. MetaNetX MNXR55397.
- Dodecanoyl-ACP (n-C12:0ACP) + H+ + Malonyl-[acyl-carrier protein] => 3-Oxotetradecanoyl-[acyl-carrier protein] + acyl carrier protein + CO2 in the cytosol. 3-oxoacyl-[acyl-carrier-protein] synthase (n-C14:0) (EC 2.3.1.41), encoded by JCM13658_RS20385 and JCM13658_RS20945. MetaNetX MNXR81382.
- 3-Oxotetradecanoyl-[acyl-carrier protein] + H+ + NADPH <=> (R)-3-Hydroxytetradecanoyl-[acyl-carrier protein] + NADP+ in the cytosol. 3-oxoacyl-[acyl-carrier-protein] reductase (n-C14:0) (EC 1.1.1.100), encoded by JCM13658_RS21030. MetaNetX MNXR68185.
- H+ + Malonyl-[acyl-carrier protein] + Octanoyl-ACP (n-C8:0ACP) => 3-Oxodecanoyl-[acyl-carrier protein] + acyl carrier protein + CO2 in the cytosol. 3-oxoacyl-[acyl-carrier-protein] synthase (n-C10:0) (EC 2.3.1.41), encoded by JCM13658_RS20945 and JCM13658_RS20385. MetaNetX MNXR81380.
- 3-Oxodecanoyl-[acyl-carrier protein] + H+ + NADPH <=> (R)-3-Hydroxydecanoyl-[acyl-carrier protein] + NADP+ in the cytosol. 3-oxoacyl-[acyl-carrier-protein] reductase (n-C10:0) (EC 1.1.1.100), encoded by JCM13658_RS21030. MetaNetX MNXR68183.
- 10-methyl-undecanoyl-ACP + H+ + Malonyl-[acyl-carrier protein] => 12-methyl-3-oxo-tridecanoyl-ACP + acyl carrier protein + CO2 in the cytosol. 10-methyl-undecanoyl-ACPmalonyl-[acyl-carrier-protein] C-acyltransferase (decarboxylating) (EC 2.3.1.41), encoded by JCM13658_RS20945 and JCM13658_RS20385. MetaNetX MNXR47572.
- 12-methyl-3-oxo-tridecanoyl-ACP + H+ + NADPH <=> 12-methyl-3-hydroxy-tridecanoyl-ACP + NADP+ in the cytosol. 12-methyl-3-oxo-tridecanoyl-ACPNADP+ oxidoreductase (EC 1.1.1.100), encoded by JCM13658_RS21030. MetaNetX MNXR27700.
- 10-methyl-dodecanoyl-ACP + H+ + Malonyl-[acyl-carrier protein] => 12-methyl-3-oxo-tetra-decanoyl-ACP + acyl carrier protein + CO2 in the cytosol. 10-methyl-dodecanoyl-ACPmalonyl-[acyl-carrier-protein] C-acyltransferase (decarboxylating) (EC 2.3.1.41), encoded by JCM13658_RS20385 and JCM13658_RS20945. MetaNetX MNXR47558.
- 12-methyl-3-oxo-tetra-decanoyl-ACP + H+ + NADPH <=> 12-methyl-3-hydroxy-tetra-decanoyl-ACP + NADP+ in the cytosol. 12-methyl-3-oxo-tetra-decanoyl-ACPNADP+ oxidoreductase (EC 1.1.1.100), encoded by JCM13658_RS21030. MetaNetX MNXR27650.
- 12-methyl-3-hydroxy-tetra-decanoyl-ACP => 12-methyl-trans-tetra-dec-2-enoyl-ACP + H2O in the cytosol. 12-methyl-3-hydroxy-tetra-decanoyl-ACP hydro-lyase (EC 4.2.1.59), no gene assigned. MetaNetX MNXR27651.
- 12-methyl-trans-tetra-dec-2-enoyl-ACP + H+ + NADH => 12-methyl-tetra-decanoyl-ACP + NAD+ in the cytosol. 12-methyl-trans-tetra-dec-2-enoyl-ACPNAD+ oxidoreductase (A-specific) (EC 1.3.1.9), encoded by JCM13658_RS03505. MetaNetX MNXR27711.
- 12-methyl-tetra-decanoyl-ACP + H+ + Malonyl-[acyl-carrier protein] => 14-methyl-3-oxo-hexa-decanoyl-ACP + acyl carrier protein + CO2 in the cytosol. 12-methyl-tetra-decanoyl-ACPmalonyl-[acyl-carrier-protein] C-acyltransferase (decarboxylating) (EC 2.3.1.41), encoded by JCM13658_RS20945 and JCM13658_RS20385. MetaNetX MNXR47559.
- 14-methyl-3-oxo-hexa-decanoyl-ACP + H+ + NADPH <=> 14-methyl-3-hydroxy-hexa-decanoyl-ACP + NADP+ in the cytosol. 14-methyl-3-oxo-hexa-decanoyl-ACPNADP+ oxidoreductase (EC 1.1.1.100), encoded by JCM13658_RS21030. MetaNetX MNXR27654.
- 14-methyl-3-hydroxy-hexa-decanoyl-ACP => 14-methyl-trans-hexa-dec-2-enoyl-ACP + H2O in the cytosol. 14-methyl-3-hydroxy-hexa-decanoyl-ACP hydro-lyase (EC 4.2.1.59), no gene assigned. MetaNetX MNXR27655.
- 14-methyl-trans-hexa-dec-2-enoyl-ACP + H+ + NADH => 14-methyl-hexa-decanoyl-ACP + NAD+ in the cytosol. 14-methyl-trans-hexa-dec-2-enoyl-ACPNAD+ oxidoreductase (A-specific) (EC 1.3.1.9), encoded by JCM13658_RS03505. MetaNetX MNXR27712.
- 11-methyl-dodecanoyl-ACP + H+ + Malonyl-[acyl-carrier protein] => 13-methyl-3-oxo-tetra-decanoyl-ACP + acyl carrier protein + CO2 in the cytosol. 11-methyl-dodecanoyl-ACPmalonyl-[acyl-carrier-protein] C-acyltransferase (decarboxylating) (EC 2.3.1.41), encoded by JCM13658_RS20385 and JCM13658_RS20945. MetaNetX MNXR47565.
- 13-methyl-3-oxo-tetra-decanoyl-ACP + H+ + NADPH <=> 13-methyl-3-hydroxy-tetra-decanoyl-ACP + NADP+ in the cytosol. 13-methyl-3-oxo-tetra-decanoyl-ACPNADP+ oxidoreductase (EC 1.1.1.100), encoded by JCM13658_RS21030. MetaNetX MNXR27675.
- 13-methyl-3-hydroxy-tetra-decanoyl-ACP => 13-methyl-trans-tetra-dec-2-enoyl-ACP + H2O in the cytosol. 13-methyl-3-hydroxy-tetra-decanoyl-ACP hydro-lyase (EC 4.2.1.59), no gene assigned. MetaNetX MNXR27676.
- 13-methyl-trans-tetra-dec-2-enoyl-ACP + H+ + NADH => 13-methyl-tetra-decanoyl-ACP + NAD+ in the cytosol. 13-methyl-trans-tetra-dec-2-enoyl-ACPNAD+ oxidoreductase (A-specific) (EC 1.3.1.9), encoded by JCM13658_RS03505. MetaNetX MNXR27717.
- 13-methyl-tetra-decanoyl-ACP + H+ + Malonyl-[acyl-carrier protein] => 15-methyl-3-oxo-hexa-decanoyl-ACP + acyl carrier protein + CO2 in the cytosol. 13-methyl-tetra-decanoyl-ACPmalonyl-[acyl-carrier-protein] C-acyltransferase (decarboxylating) (EC 2.3.1.41), encoded by JCM13658_RS20385 and JCM13658_RS20945. MetaNetX MNXR47566.
- 15-methyl-3-oxo-hexa-decanoyl-ACP + H+ + NADPH <=> 15-methyl-3-hydroxy-hexa-decanoyl-ACP + NADP+ in the cytosol. 15-methyl-3-oxo-hexa-decanoyl-ACPNADP+ oxidoreductase (EC 1.1.1.100), encoded by JCM13658_RS21030. MetaNetX MNXR27679.
- 15-methyl-3-hydroxy-hexa-decanoyl-ACP => 15-methyl-trans-hexa-dec-2-enoyl-ACP + H2O in the cytosol. 15-methyl-3-hydroxy-hexa-decanoyl-ACP hydro-lyase (EC 4.2.1.59), no gene assigned. MetaNetX MNXR27680.
- 15-methyl-trans-hexa-dec-2-enoyl-ACP + H+ + NADH => 15-methyl-hexa-decanoyl-ACP + NAD+ in the cytosol. 15-methyl-trans-hexa-dec-2-enoyl-ACPNAD+ oxidoreductase (A-specific) (EC 1.3.1.9), encoded by JCM13658_RS03505. MetaNetX MNXR27718.
- 12-methyl-tridecanoyl-ACP + H+ + Malonyl-[acyl-carrier protein] => 14-methyl-3-oxo-pentadecanoyl-ACP + acyl carrier protein + CO2 in the cytosol. 12-methyl-tridecanoyl-ACPmalonyl-[acyl-carrier-protein] C-acyltransferase (decarboxylating) (EC 2.3.1.41), encoded by JCM13658_RS20385 and JCM13658_RS20945. MetaNetX MNXR47573.
- 14-methyl-3-oxo-pentadecanoyl-ACP + H+ + NADPH <=> 14-methyl-3-hydroxy-pentadecanoyl-ACP + NADP+ in the cytosol. 14-methyl-3-oxo-pentadecanoyl-ACPNADP+ oxidoreductase (EC 1.1.1.100), encoded by JCM13658_RS21030. MetaNetX MNXR27704.
- H+ + Malonyl-[acyl-carrier protein] + Myristoyl-ACP (n-C14:0ACP) => 3-Oxohexadecanoyl-[acyl-carrier protein] + acyl carrier protein + CO2 in the cytosol. 3-oxoacyl-[acyl-carrier-protein] synthase (n-C16:0) (EC 2.3.1.41), encoded by JCM13658_RS20385 and JCM13658_RS20945. MetaNetX MNXR81383.
- 3-Oxohexadecanoyl-[acyl-carrier protein] + H+ + NADPH <=> R-3-hydroxypalmitoyl-[acyl-carrier protein] + NADP+ in the cytosol. 3-oxoacyl-[acyl-carrier-protein] reductase (n-C16:0) (EC 1.1.1.100), encoded by JCM13658_RS21030. MetaNetX MNXR68186.
- H+ + Malonyl-[acyl-carrier protein] + Palmitoyl-ACP (n-C16:0ACP) => 3-Oxooctadecanoyl-[acyl-carrier protein] + acyl carrier protein + CO2 in the cytosol. 3-oxoacyl-[acyl-carrier-protein] synthase (n-C18:0) (EC 2.3.1.41), encoded by JCM13658_RS20945 and JCM13658_RS20385. MetaNetX MNXR79893.
- 3-Oxooctadecanoyl-[acyl-carrier protein] + H+ + NADPH <=> (R)-3-Hydroxyoctadecanoyl-[acyl-carrier protein] + NADP+ in the cytosol. 3-oxoacyl-[acyl-carrier-protein] reductase (n-C18:0) (EC 1.1.1.100), encoded by JCM13658_RS21030. MetaNetX MNXR27735.
- 2-methylpropionyl-ACP,isobutyryl-ACP + H+ + Malonyl-[acyl-carrier protein] => 4-methyl-3-oxo-pentanoyl-ACP + acyl carrier protein + CO2 in the cytosol. 2-methylpropionyl-ACPmalonyl-[acyl-carrier-protein] C-acyltransferase (decarboxylating) (EC 2.3.1.41), encoded by JCM13658_RS20385 and JCM13658_RS20945. MetaNetX MNXR47568.
- 4-methyl-3-oxo-pentanoyl-ACP + H+ + NADPH <=> 4-methyl-3-hydroxy-pentanoyl-ACP + NADP+ in the cytosol. 4-methyl-3-oxo-pentanoyl-ACPNADP+ oxidoreductase (EC 1.1.1.100), encoded by JCM13658_RS21030. MetaNetX MNXR27684.
- 3-methylbutanoyl-ACP,isovaleryl-ACP + H+ + Malonyl-[acyl-carrier protein] => 5-methyl-3-oxo-hexanoyl-ACP + acyl carrier protein + CO2 in the cytosol. 3-methylbutanoyl-ACPmalonyl-[acyl-carrier-protein] C-acyltransferase (decarboxylating) (EC 2.3.1.41), encoded by JCM13658_RS20945 and JCM13658_RS20385. MetaNetX MNXR47561.
- 5-methyl-3-oxo-hexanoyl-ACP + H+ + NADPH <=> 5-methyl-3-hydroxy-hexanoyl-ACP + NADP+ in the cytosol. 5-methyl-3-oxo-hexanoyl-ACPNADP+ oxidoreductase (EC 1.1.1.100), encoded by JCM13658_RS21030. MetaNetX MNXR27659.
- 5-methyl-3-hydroxy-hexanoyl-ACP => 5-methyl-trans-hex-2-enoyl-ACP + H2O in the cytosol. 5-methyl-3-hydroxy-hexanoyl-ACP hydro-lyase (EC 4.2.1.59), no gene assigned. MetaNetX MNXR27660.
- 5-methyl-trans-hex-2-enoyl-ACP + H+ + NADH => 5-methyl-hexanoyl-ACP + NAD+ in the cytosol. 5-methyl-trans-hex-2-enoyl-ACPNAD+ oxidoreductase (A-specific) (EC 1.3.1.9), encoded by JCM13658_RS03505. MetaNetX MNXR27713.
- 5-methyl-hexanoyl-ACP + H+ + Malonyl-[acyl-carrier protein] => 7-methyl-3-oxo-octanoyl-ACP + acyl carrier protein + CO2 in the cytosol. 5-methyl-hexanoyl-ACPmalonyl-[acyl-carrier-protein] C-acyltransferase (decarboxylating) (EC 2.3.1.41), encoded by JCM13658_RS20385 and JCM13658_RS20945. MetaNetX MNXR47562.
- 7-methyl-3-oxo-octanoyl-ACP + H+ + NADPH <=> 7-methyl-3-hydroxy-octanoyl-ACP + NADP+ in the cytosol. 7-methyl-3-oxo-octanoyl-ACPNADP+ oxidoreductase (EC 1.1.1.100), encoded by JCM13658_RS21030. MetaNetX MNXR27663.
- 7-methyl-3-hydroxy-octanoyl-ACP => 7-methyl-trans-oct-2-enoyl-ACP + H2O in the cytosol. 7-methyl-3-hydroxy-octanoyl-ACP hydro-lyase (EC 4.2.1.59), no gene assigned. MetaNetX MNXR27664.
- 7-methyl-trans-oct-2-enoyl-ACP + H+ + NADH => 7-methyl-octanoyl-ACP + NAD+ in the cytosol. 7-methyl-trans-oct-2-enoyl-ACPNAD+ oxidoreductase (A-specific) (EC 1.3.1.9), encoded by JCM13658_RS03505. MetaNetX MNXR27714.
- 7-methyl-octanoyl-ACP + H+ + Malonyl-[acyl-carrier protein] => 9-methyl-3-oxo-decanoyl-ACP + acyl carrier protein + CO2 in the cytosol. 7-methyl-octanoyl-ACPmalonyl-[acyl-carrier-protein] C-acyltransferase (decarboxylating) (EC 2.3.1.41), encoded by JCM13658_RS20385 and JCM13658_RS20945. MetaNetX MNXR47563.
- 9-methyl-3-oxo-decanoyl-ACP + H+ + NADPH <=> 9-methyl-3-hydroxy-decanoyl-ACP + NADP+ in the cytosol. 9-methyl-3-oxo-decanoyl-ACPNADP+ oxidoreductase (EC 1.1.1.100), encoded by JCM13658_RS21030. MetaNetX MNXR27667.
- 9-methyl-3-hydroxy-decanoyl-ACP => 9-methyl-trans-dec-2-enoyl-ACP + H2O in the cytosol. 9-methyl-3-hydroxy-decanoyl-ACP hydro-lyase (EC 4.2.1.59), no gene assigned. MetaNetX MNXR27668.
- 9-methyl-trans-dec-2-enoyl-ACP + H+ + NADH => 9-methyl-decanoyl-ACP + NAD+ in the cytosol. 9-methyl-trans-dec-2-enoyl-ACPNAD+ oxidoreductase (A-specific) (EC 1.3.1.9), encoded by JCM13658_RS03505. MetaNetX MNXR27715.
- 9-methyl-decanoyl-ACP + H+ + Malonyl-[acyl-carrier protein] => 11-methyl-3-oxo-dodecanoyl-ACP + acyl carrier protein + CO2 in the cytosol. 9-methyl-decanoyl-ACPmalonyl-[acyl-carrier-protein] C-acyltransferase (decarboxylating) (EC 2.3.1.41), encoded by JCM13658_RS20945 and JCM13658_RS20385. MetaNetX MNXR47564.
- 11-methyl-3-oxo-dodecanoyl-ACP + H+ + NADPH <=> 11-methyl-3-hydroxy-dodecanoyl-ACP + NADP+ in the cytosol. 11-methyl-3-oxo-dodecanoyl-ACPNADP+ oxidoreductase (EC 1.1.1.100), encoded by JCM13658_RS21030. MetaNetX MNXR27671.
- 11-methyl-3-hydroxy-dodecanoyl-ACP => 11-methyl-trans-dodec-2-enoyl-ACP + H2O in the cytosol. 11-methyl-3-hydroxy-dodecanoyl-ACP hydro-lyase (EC 4.2.1.59), no gene assigned. MetaNetX MNXR27672.
- 11-methyl-trans-dodec-2-enoyl-ACP + H+ + NADH => 11-methyl-dodecanoyl-ACP + NAD+ in the cytosol. 11-methyl-trans-dodec-2-enoyl-ACPNAD+ oxidoreductase (A-specific) (EC 1.3.1.9), encoded by JCM13658_RS03505. MetaNetX MNXR27716.
- 2-methylbutanoyl-ACP,2-methylbutyryl-ACP + H+ + Malonyl-[acyl-carrier protein] => 4-methyl-3-oxo-hexanoyl-ACP + acyl carrier protein + CO2 in the cytosol. 4-methyl-3-oxo-hexanoyl-ACPmalonyl-[acyl-carrier-protein] C-acyltransferase (decarboxylating) (EC 2.3.1.41), encoded by JCM13658_RS20945 and JCM13658_RS20385. MetaNetX MNXR47554.
- 4-methyl-3-oxo-hexanoyl-ACP + H+ + NADPH <=> 4-methyl-3-hydroxy-hexanoyl-ACP + NADP+ in the cytosol. 4-methyl-3-oxo-hexanoyl-ACPNADP+ oxidoreductase (EC 1.1.1.100), encoded by JCM13658_RS21030. MetaNetX MNXR27634.
- 4-methyl-3-hydroxy-hexanoyl-ACP => 4-methyl-trans-hex-2-enoyl-ACP + H2O in the cytosol. 4-methyl-3-hydroxy-hexanoyl-ACP hydro-lyase (EC 4.2.1.59), no gene assigned. MetaNetX MNXR27635.
- 4-methyl-trans-hex-2-enoyl-ACP + H+ + NADH => 4-methyl-hexanoyl-ACP + NAD+ in the cytosol. 4-methyl-trans-hex-2-enoyl-ACPNAD+ oxidoreductase (A-specific) (EC 1.3.1.9), encoded by JCM13658_RS03505. MetaNetX MNXR27707.
- 4-methyl-hexanoyl-ACP + H+ + Malonyl-[acyl-carrier protein] => 6-methyl-3-oxo-octanoyl-ACP + acyl carrier protein + CO2 in the cytosol. 4-methyl-hexanoyl-ACPmalonyl-[acyl-carrier-protein] C-acyltransferase (decarboxylating) (EC 2.3.1.41), encoded by JCM13658_RS20385 and JCM13658_RS20945. MetaNetX MNXR47555.
- 6-methyl-3-oxo-octanoyl-ACP + H+ + NADPH <=> 6-methyl-3-hydroxy-octanoyl-ACP + NADP+ in the cytosol. 6-methyl-3-oxo-octanoyl-ACPNADP+ oxidoreductase (EC 1.1.1.100), encoded by JCM13658_RS21030. MetaNetX MNXR27638.
- 6-methyl-3-hydroxy-octanoyl-ACP => 6-methyl-trans-oct-2-enoyl-ACP + H2O in the cytosol. 6-methyl-3-hydroxy-octanoyl-ACP hydro-lyase (EC 4.2.1.59), no gene assigned. MetaNetX MNXR27639.
- 6-methyl-trans-oct-2-enoyl-ACP + H+ + NADH => 6-methyl-octanoyl-ACP + NAD+ in the cytosol. 6-methyl-trans-oct-2-enoyl-ACPNAD+ oxidoreductase (A-specific) (EC 1.3.1.9), encoded by JCM13658_RS03505. MetaNetX MNXR27708.
- 6-methyl-octanoyl-ACP + H+ + Malonyl-[acyl-carrier protein] => 8-methyl-3-oxo-decanoyl-ACP + acyl carrier protein + CO2 in the cytosol. 6-methyl-octanoyl-ACPmalonyl-[acyl-carrier-protein] C-acyltransferase (decarboxylating) (EC 2.3.1.41), encoded by JCM13658_RS20385 and JCM13658_RS20945. MetaNetX MNXR47556.
- 8-methyl-3-oxo-decanoyl-ACP + H+ + NADPH <=> 8-methyl-3-hydroxy-decanoyl-ACP + NADP+ in the cytosol. 8-methyl-3-oxo-decanoyl-ACPNADP+ oxidoreductase (EC 1.1.1.100), encoded by JCM13658_RS21030. MetaNetX MNXR27642.
- 8-methyl-3-hydroxy-decanoyl-ACP => 8-methyl-trans-dec-2-enoyl-ACP + H2O in the cytosol. 8-methyl-3-hydroxy-decanoyl-ACP hydro-lyase (EC 4.2.1.59), no gene assigned. MetaNetX MNXR27643.
- 8-methyl-trans-dec-2-enoyl-ACP + H+ + NADH => 8-methyl-decanoyl-ACP + NAD+ in the cytosol. 8-methyl-trans-dec-2-enoyl-ACPNAD+ oxidoreductase (A-specific) (EC 1.3.1.9), encoded by JCM13658_RS03505. MetaNetX MNXR27709.
- 8-methyl-decanoyl-ACP + H+ + Malonyl-[acyl-carrier protein] => 10-methyl-3-oxo-dodecanoyl-ACP + acyl carrier protein + CO2 in the cytosol. 8-methyl-decanoyl-ACPmalonyl-[acyl-carrier-protein] C-acyltransferase (decarboxylating) (EC 2.3.1.41), encoded by JCM13658_RS20945 and JCM13658_RS20385. MetaNetX MNXR47557.
- 10-methyl-3-oxo-dodecanoyl-ACP + H+ + NADPH <=> 10-methyl-3-hydroxy-dodecanoyl-ACP + NADP+ in the cytosol. 10-methyl-3-oxo-dodecanoyl-ACPNADP+ oxidoreductase (EC 1.1.1.100), encoded by JCM13658_RS21030. MetaNetX MNXR27646.
- 10-methyl-3-hydroxy-dodecanoyl-ACP => 10-methyl-trans-dodec-2-enoyl-ACP + H2O in the cytosol. 10-methyl-3-hydroxy-dodecanoyl-ACP hydro-lyase (EC 4.2.1.59), no gene assigned. MetaNetX MNXR27647.
- 10-methyl-trans-dodec-2-enoyl-ACP + H+ + NADH => 10-methyl-dodecanoyl-ACP + NAD+ in the cytosol. 10-methyl-trans-dodec-2-enoyl-ACPNAD+ oxidoreductase (A-specific) (EC 1.3.1.9), encoded by JCM13658_RS03505. MetaNetX MNXR27710.
- 4-methyl-pentanoyl-ACP + H+ + Malonyl-[acyl-carrier protein] => 6-methyl-3-oxo-heptanoyl-ACP + acyl carrier protein + CO2 in the cytosol. 4-methyl-pentanoyl-ACPmalonyl-[acyl-carrier-protein] C-acyltransferase (decarboxylating) (EC 2.3.1.41), encoded by JCM13658_RS20385 and JCM13658_RS20945. MetaNetX MNXR47569.
- 6-methyl-3-oxo-heptanoyl-ACP + H+ + NADPH <=> 6-methyl-3-hydroxy-heptanoyl-ACP + NADP+ in the cytosol. 6-methyl-3-oxo-heptanoyl-ACPNADP+ oxidoreductase (EC 1.1.1.100), encoded by JCM13658_RS21030. MetaNetX MNXR27688.
- Butyryl-ACP (n-C4:0ACP) + H+ + Malonyl-[acyl-carrier protein] => 3-Oxohexanoyl-[acyl-carrier protein] + acyl carrier protein + CO2 in the cytosol. 3-oxoacyl-[acyl-carrier-protein] synthase (n-C6:0) (EC 2.3.1.41), encoded by JCM13658_RS20385 and JCM13658_RS20945. MetaNetX MNXR81385.
- 3-Oxohexanoyl-[acyl-carrier protein] + H+ + NADPH <=> (R)-3-Hydroxyhexanoyl-[acyl-carrier protein] + NADP+ in the cytosol. 3-oxoacyl-[acyl-carrier-protein] reductase (n-C6:0) (EC 1.1.1.100), encoded by JCM13658_RS21030. MetaNetX MNXR68190.
- 6-methyl-heptanoyl-ACP + H+ + Malonyl-[acyl-carrier protein] => 8-methyl-3-oxo-nonanoyl-ACP + acyl carrier protein + CO2 in the cytosol. 6-methyl-heptanoyl-ACPmalonyl-[acyl-carrier-protein] C-acyltransferase (decarboxylating) (EC 2.3.1.41), encoded by JCM13658_RS20385 and JCM13658_RS20945. MetaNetX MNXR47570.
- 8-methyl-3-oxo-nonanoyl-ACP + H+ + NADPH <=> 8-methyl-3-hydroxy-nonanoyl-ACP + NADP+ in the cytosol. 8-methyl-3-oxo-nonanoyl-ACPNADP+ oxidoreductase (EC 1.1.1.100), encoded by JCM13658_RS21030. MetaNetX MNXR27692.
- H+ + Hexanoyl-ACP (n-C6:0ACP) + Malonyl-[acyl-carrier protein] => 3-Oxooctanoyl-[acyl-carrier protein] + acyl carrier protein + CO2 in the cytosol. 3-oxoacyl-[acyl-carrier-protein] synthase (n-C8:0) (EC 2.3.1.41), encoded by JCM13658_RS20385 and JCM13658_RS20945. MetaNetX MNXR81386.
- 3-Oxooctanoyl-[acyl-carrier protein] + H+ + NADPH <=> (R)-3-Hydroxyoctanoyl-[acyl-carrier protein] + NADP+ in the cytosol. 3-oxoacyl-[acyl-carrier-protein] reductase (n-C8:0) (EC 1.1.1.100), encoded by JCM13658_RS21030. MetaNetX MNXR68191.
- 8-methyl-nonanoyl-ACP + H+ + Malonyl-[acyl-carrier protein] => 10-methyl-3-oxo-undecanoyl-ACP + acyl carrier protein + CO2 in the cytosol. 8-methyl-nonanoyl-ACPmalonyl-[acyl-carrier-protein] C-acyltransferase (decarboxylating) (EC 2.3.1.41), encoded by JCM13658_RS20945 and JCM13658_RS20385. MetaNetX MNXR47571.
- 10-methyl-3-oxo-undecanoyl-ACP + H+ + NADPH <=> 10-methyl-3-hydroxy-undecanoyl-ACP + NADP+ in the cytosol. 10-methyl-3-oxo-undecanoyl-ACPNADP+ oxidoreductase (EC 1.1.1.100), encoded by JCM13658_RS21030. MetaNetX MNXR27696.
- Acetyl-ACP + H+ + Malonyl-[acyl-carrier protein] => acyl carrier protein + Acetoacetyl-ACP + CO2 in the cytosol. beta-ketoacyl-ACP synthase (EC 2.3.1.41), encoded by JCM13658_RS20385 and JCM13658_RS20945. MetaNetX MNXR83172.
- Acetoacetyl-ACP + H+ + NADPH <=> (3R)-3-Hydroxyacyl-[acyl-carrier protein] + NADP+ in the cytosol. 3-oxoacyl-[acyl-carrier-protein] reductase (n-C4:0) (EC 1.1.1.100), encoded by JCM13658_RS21030. MetaNetX MNXR74285.
- 10-methyl-trans-undec-2-enoyl-ACP + H+ + NADH => 10-methyl-undecanoyl-ACP + NAD+ in the cytosol. 10-methyl-trans-undec-2-enoyl-ACPNAD+ oxidoreductase (A-specific) (EC 1.3.1.9), encoded by JCM13658_RS03505. MetaNetX MNXR27722.
- H+ + NADH + trans-Dodec-2-enoyl-[acyl-carrier protein] => Dodecanoyl-ACP (n-C12:0ACP) + NAD+ in the cytosol. enoyl-[acyl-carrier-protein] reductase (NADH) (n-C12:0) (EC 1.3.1.9), encoded by JCM13658_RS03505. MetaNetX MNXR68770.
- 12-methyl-trans-tridec-2-enoyl-ACP + H+ + NADH => 12-methyl-tridecanoyl-ACP + NAD+ in the cytosol. 12-methyl-trans-tridec-2-enoyl-ACPNAD+ oxidoreductase (A-specific) (EC 1.3.1.9), encoded by JCM13658_RS03505. MetaNetX MNXR27723.
- H+ + NADH + trans-Tetradec-2-enoyl-[acyl-carrier protein] => Myristoyl-ACP (n-C14:0ACP) + NAD+ in the cytosol. enoyl-[acyl-carrier-protein] reductase (NADH) (n-C14:0) (EC 1.3.1.9), encoded by JCM13658_RS03505. MetaNetX MNXR68773.
- 14-methyl-trans-pentadec-2-enoyl-ACP + H+ + NADH => 14-methyl-pentadecanoyl-ACP + NAD+ in the cytosol. 14-methyl-trans-pentadec-2-enoyl-ACPNAD+ oxidoreductase (A-specific) (EC 1.3.1.9), encoded by JCM13658_RS03505. MetaNetX MNXR27724.
- H+ + NADH + trans-Hexadec-2-enoyl-[acyl-carrier protein] => NAD+ + Palmitoyl-ACP (n-C16:0ACP) in the cytosol. enoyl-[acyl-carrier-protein] reductase (NADH) (n-C16:0) (EC 1.3.1.9), encoded by JCM13658_RS03505. MetaNetX MNXR74372.
- H+ + NADH + trans-octadec-2-enoyl-[acyl-carrier protein] => NAD+ + Octadecanoyl-ACP (n-C18:0ACP) in the cytosol. enoyl-[acyl-carrier-protein] reductase (NADH) (n-C18:0) (EC 1.3.1.9), encoded by JCM13658_RS03505. MetaNetX MNXR27738.
- But-2-enoyl-[acyl-carrier protein] + H+ + NADH => Butyryl-ACP (n-C4:0ACP) + NAD+ in the cytosol. enoyl-[acyl-carrier-protein] reductase (NADH) (n-C4:0) (EC 1.3.1.9), encoded by JCM13658_RS03505.
- 4-methyl-trans-pent-2-enoyl-ACP + H+ + NADH => 4-methyl-pentanoyl-ACP + NAD+ in the cytosol. 4-methyl-trans-pent-2-enoyl-ACPNAD+ oxidoreductase (A-specific) (EC 1.3.1.9), encoded by JCM13658_RS03505. MetaNetX MNXR27719.
- H+ + NADH + trans-Hex-2-enoyl-[acyl-carrier protein] => Hexanoyl-ACP (n-C6:0ACP) + NAD+ in the cytosol. enoyl-[acyl-carrier-protein] reductase (NADH) (n-C6:0) (EC 1.3.1.9), encoded by JCM13658_RS03505. MetaNetX MNXR68780.
- 6-methyl-trans-hept-2-enoyl-ACP + H+ + NADH => 6-methyl-heptanoyl-ACP + NAD+ in the cytosol. 6-methyl-trans-hept-2-enoyl-ACPNAD+ oxidoreductase (A-specific) (EC 1.3.1.9), encoded by JCM13658_RS03505. MetaNetX MNXR27720.
- H+ + NADH + trans-Oct-2-enoyl-[acyl-carrier protein] => NAD+ + Octanoyl-ACP (n-C8:0ACP) in the cytosol. enoyl-[acyl-carrier-protein] reductase (NADH) (n-C8:0) (EC 1.3.1.9), encoded by JCM13658_RS03505. MetaNetX MNXR68782.
- 8-methyl-trans-non-2-enoyl-ACP + H+ + NADH => 8-methyl-nonanoyl-ACP + NAD+ in the cytosol. 8-methyl-trans-non-2-enoyl-ACPNAD+ oxidoreductase (A-specific) (EC 1.3.1.9), encoded by JCM13658_RS03505. MetaNetX MNXR27721.
- ATP + CoA + tetradecanoate (n-C14:0) => AMP + Diphosphate + Tetradecanoyl-CoA (n-C14:0CoA) in the cytosol. Fatty-Acid- Coenzyme A Ligase (Tetradecanoate) (EC 6.2.1.3), encoded by JCM13658_RS02080 or JCM13658_RS20230 or JCM13658_RS04350 or JCM13658_RS15660.
- ATP + CoA + Hexadecanoate (n-C16:0) => AMP + Palmitoyl-CoA (n-C16:0CoA) + Diphosphate in the cytosol. C160 Fatty Acid Activation (EC 6.2.1.3), encoded by JCM13658_RS15660 or JCM13658_RS20230 or JCM13658_RS02080 or JCM13658_RS04350.
- ATP + CoA + Hexadecenoate (n-C16:1) <=> AMP + Hexadecenoyl-CoA (n-C16:1CoA) + Diphosphate in the cytosol. Fatty-Acid- Coenzyme A Ligase (Hexadecenoate), encoded by JCM13658_RS15660 or JCM13658_RS02080 or JCM13658_RS04350 or JCM13658_RS20230. MetaNetX MNXR99156.
- ATP + CoA + octadecanoate (n-C18:0) => AMP + Diphosphate + Stearoyl-CoA (n-C18:0CoA) in the cytosol. C180 Fatty Acid Activation (EC 6.2.1.3), encoded by JCM13658_RS20230 or JCM13658_RS02080 or JCM13658_RS04350 or JCM13658_RS15660.
- ATP + CoA + octadecenoate (n-C18:1) => AMP + Octadecenoyl-CoA (n-C18:1CoA) + Diphosphate in the cytosol. C181 Fatty Acid Activation (EC 6.2.1.3), encoded by JCM13658_RS04350 or JCM13658_RS02080 or JCM13658_RS20230 or JCM13658_RS15660.
- ATP + CoA + Fatty acid (Anteiso-C15:0) <=> fa4coa,Anteiso-C15:0 CoA Anteisopentadecanoyl-CoA + AMP + Diphosphate in the cytosol. fatty-acid--CoA ligase (ANTEISO15) (EC 6.2.1.3), encoded by JCM13658_RS20230 or JCM13658_RS02080 or JCM13658_RS04350 or JCM13658_RS15660. MetaNetX MNXR27602.
- ATP + CoA + Fatty acid (Anteiso-C17:0) <=> fa12coa,Anteiso-C17:0 CoA Anteisoheptadecanoyl-CoA + AMP + Diphosphate in the cytosol. fatty-acid--CoA ligase (ANTEISO17) (EC 6.2.1.3), encoded by JCM13658_RS02080 or JCM13658_RS20230 or JCM13658_RS04350 or JCM13658_RS15660. MetaNetX MNXR27605.
- ATP + CoA + Fatty acid (Iso-C14:0) <=> AMP + fa1coa,Iso-C14:0 CoA Isotetradecanoyl-CoA + Diphosphate in the cytosol. fatty-acid--CoA ligase (ISO14) (EC 6.2.1.3), encoded by JCM13658_RS02080 or JCM13658_RS04350 or JCM13658_RS20230 or JCM13658_RS15660. MetaNetX MNXR27601.
- ATP + CoA + Fatty acid (Iso-C15:0) <=> AMP + fa3coa,Iso-C15:0 CoA Isopentadecanoyl-CoA + Diphosphate in the cytosol. fatty-acid--CoA ligase (ISO15) (EC 6.2.1.3), encoded by JCM13658_RS02080 or JCM13658_RS20230 or JCM13658_RS04350 or JCM13658_RS15660. MetaNetX MNXR27603.
- ATP + CoA + Fatty acid (iso-C16:0) <=> AMP + fa6coa,Iso-C16:0 CoA Isohexadecanoyl-CoA + Diphosphate in the cytosol. fatty-acid--CoA ligase (ISO16) (EC 6.2.1.3), encoded by JCM13658_RS15660 or JCM13658_RS02080 or JCM13658_RS20230 or JCM13658_RS04350. MetaNetX MNXR27604.
- ATP + CoA + Fatty acid (Iso-C17:0) <=> AMP + fa11coa, Iso-C17:0 CoA Isoheptadecanoyl-CoA + Diphosphate in the cytosol. fatty-acid--CoA ligase (ISO17) (EC 6.2.1.3), encoded by JCM13658_RS02080 or JCM13658_RS04350 or JCM13658_RS20230 or JCM13658_RS15660. MetaNetX MNXR27606.